XMP biosynthesis via de novo pathway in Planosporangium flavigriseum

Class: Purine metabolism. Proteins placed by automatic annotation (unreviewed entries).

Sub-pathway: XMP from IMP
Step 1 of 1: IMP dehydrogenase (EC 1.1.1.205). Genes: guaB_1 (Pfl04_10960, A0A8J3PKC6)
  IMP + NAD(+) + H2O = XMP + NADH + H(+) [RHEA:11708]
